# PRKN
Organism: Homo sapiens
Modification: phosphorylation
Evidence: text mining, prediction, high-throughput screens or automatic expansion of pathway diagrams; not curated as such by hand; the effect may be indirect
Protein name: E3 ubiquitin-protein ligase parkin

Proteins and sites reported downstream:
- CDK1: Tyr15 [REACH; PMID 26036576]
- PRKN: Ser65 [REACH; PMID 26116755, 33827825]
- TBK1: Ser172 [Sparser; PMID 26365381]